Fructose and mannose metabolism - Lactobacillus mulieris
KEGG pathway lmul00051
Organism: Lactobacillus mulieris (Prokaryotes > Bacteria > Bacilli > Lactobacillus)
Derived from the reference map by orthology, which does not show that the pathway is active here.
Only part of this genome's gene assignments is listed here.
Class: Metabolism > Carbohydrate metabolism

Reactions
* D-Fructose 6-phosphate <=> D-Mannose 6-phosphate. D-Mannose 6-phosphate <=> D-Fructose 6-phosphate (R00772, EC 5.3.1.8). Catalysed by mannose-6-phosphate isomerase: manA (PUW59_02875).
* D-Fructose => D-Fructose 6-phosphate. ATP + D-Fructose <=> ADP + D-Fructose 6-phosphate (R00760, EC 2.7.1.4). Catalysed by fructokinase: PUW59_00830.
* D-Fructose 6-phosphate => D-Fructose 1,6-bisphosphate. ATP + D-Fructose 6-phosphate <=> ADP + D-Fructose 1,6-bisphosphate (R00756, EC 2.7.1.11). Catalysed by 6-phosphofructokinase 1: pfkA (PUW59_03555).
* D-Fructose 1,6-bisphosphate <=> D-Glyceraldehyde 3-phosphate. D-Fructose 1,6-bisphosphate <=> Glycerone phosphate + D-Glyceraldehyde 3-phosphate (R01068, EC 4.1.2.13). Catalysed by fructose-bisphosphate aldolase, class II: PUW59_02065.
* D-Glyceraldehyde 3-phosphate <=> Glycerone phosphate (R01015, EC 5.3.1.1). Catalysed by triosephosphate isomerase (TIM): tpiA (PUW59_06585).
* D-Fructose 1-phosphate <=> Glycerone phosphate + D-Glyceraldehyde (R02568, EC 4.1.2.13). Catalysed by fructose-bisphosphate aldolase, class II: PUW59_02065.
* D-Fructose 1-phosphate => D-Fructose 1,6-bisphosphate. ATP + D-Fructose 1-phosphate <=> ADP + D-Fructose 1,6-bisphosphate (R13203, EC 2.7.1.56). Catalysed by 1-phosphofructokinase: pfkB (PUW59_01040).
* D-Fructose => D-Fructose 1-phosphate. Protein N(pi)-phospho-L-histidine + D-Fructose <=> Protein histidine + D-Fructose 1-phosphate (R03232, EC 2.7.1.202). Catalysed by fructose PTS system EIIBC or EIIC component: PUW59_01045.
* D-Mannose => D-Mannose 6-phosphate. Protein N(pi)-phospho-L-histidine + D-Mannose <=> Protein histidine + D-Mannose 6-phosphate (R02630, EC 2.7.1.191). Catalysed by mannose PTS system EIIA component: PUW59_03730; mannose PTS system EIIAB component: PUW59_01380, PUW59_03455.
